One subsystem of EMBL GEMs Sporolactobacillus vineae DSM 21990 SL153, a genome-scale metabolic model of Sporolactobacillus vineae DSM 21990 SL153: 20 reactions and 29 genes.
The model file names no subsystems; reactions are grouped by the subsystem or pathway that their identifiers have in BiGG, VMH, KEGG or MetaCyc, so a group may be only a fragment of its pathway.

- Ethanol + NADP+ <-> Acetaldehyde + H+ + NADPH in the cytosol. Alcohol dehydrogenase (ethanol, NADP) (EC 1.1.1.1, 1.1.1.184, 1.1.1.2), encoded by WP_010630357.1.
- D-Glycerate 2-phosphate <-> H2O + Phosphoenolpyruvate in the cytosol. Enolase (EC 4.2.1.11), encoded by WP_010631933.1.
- ADP + H+ + Phosphoenolpyruvate -> ATP + Pyruvate in the cytosol. Pyruvate kinase (EC 2.7.1.40), encoded by WP_010630425.1.
- L-Lactate + NAD+ <-> H+ + NADH + Pyruvate in the cytosol. L-lactate dehydrogenase (EC 1.1.1.27), encoded by WP_010632476.1 or WP_010632501.1.
- CoA + NAD+ + Pyruvate -> Acetyl-CoA + CO2 + NADH in the cytosol. Pyruvate dehydrogenase (EC 2.3.1.12), encoded by (WP_010631065.1 and WP_010631066.1 and WP_010631067.1) or (WP_010631065.1 and WP_010631066.1 and WP_010631067.1 and WP_010631068.1).
- NAD+ + Dihydrolipolprotein -> H+ + NADH + Lipoylprotein in the cytosol. Glycine-cleavage complex (EC 1.8.1.4), encoded by WP_010631065.1.
- D-Glycerate 2-phosphate <-> 3-Phospho-D-glycerate in the cytosol. Phosphoglycerate mutase (EC 5.4.2.12), encoded by WP_010631308.1 or WP_010631355.1 or WP_010631829.1 or WP_010632320.1 or WP_018962193.1.
- Dihydroxyacetone phosphate <-> Glyceraldehyde 3-phosphate in the cytosol. Triose-phosphate isomerase (EC 5.3.1.1), encoded by WP_010631932.1.
- D-Fructose 6-phosphate <-> Dihydroxyacetone + Glyceraldehyde 3-phosphate in the cytosol. Fructose 6-phosphate aldolase (EC 4.1.2), encoded by WP_010632426.1.
- Glyceraldehyde 3-phosphate + NAD+ + Phosphate <-> 3-Phospho-D-glyceroyl phosphate + H+ + NADH in the cytosol. Glyceraldehyde-3-phosphate dehydrogenase (EC 1.2.1.59), encoded by WP_010631930.1.
- D-Fructose 1,6-bisphosphate + H2O -> D-Fructose 6-phosphate + Phosphate in the cytosol. Fructose-bisphosphatase (EC 3.1.3.11), encoded by WP_010631593.1.
- ATP + D-Fructose 6-phosphate -> ADP + D-Fructose 1,6-bisphosphate + H+ in the cytosol. Phosphofructokinase (EC 2.7.1.11), encoded by WP_010630426.1.
- D-Glucose 6-phosphate <-> D-Fructose 6-phosphate in the cytosol. Glucose-6-phosphate isomerase (EC 5.3.1.9), encoded by WP_010631362.1.
- D-Glucose 6-phosphate + H2O -> D-Glucose + Phosphate in the cytosol. Glucose-6-phosphate phosphatase (EC 3.1.3.9), encoded by WP_010631199.1.
- ATP + D-Glucose -> ADP + D-Glucose 6-phosphate + H+ in the cytosol. Hexokinase (D-glucose:ATP) (EC 2.7.1.2), encoded by WP_010632185.1.
- Glycogen -> Branching glycogen in the cytosol. 1,4-alpha-glucan branching enzyme (glycogen -> bglycogen) (EC 2.4.1.18), encoded by WP_010631678.1.
- Branching glycogen -> Glycogen in the cytosol. Glycogen debranching enzyme (bglycogen -> glycogen) (EC 2.4.1.18), no gene assigned.
- Glycogen + Phosphate -> D-Glucose 1-phosphate in the cytosol. Glycogen phosphorylase, encoded by WP_010631678.1 or WP_010631682.1.
- ATP + D-Glucose 1-phosphate + H+ -> ADPglucose + Diphosphate in the cytosol. Glucose-1-phosphate adenylyltransferase (EC 2.7.7.27), encoded by WP_010631680.1 or WP_010631681.1 or WP_010632819.1.
- ADPglucose -> ADP + Glycogen + H+ in the cytosol. Glycogen synthase (ADPGlc) (EC 2.4.1.21), encoded by WP_010631679.1 or WP_018962422.1.

Genes: WP_010630357.1, WP_010631933.1, WP_010632426.1, WP_010631593.1, WP_010631199.1, WP_010631930.1, WP_010631065.1, WP_010631678.1, WP_010631682.1, WP_010631679.1, WP_018962422.1, WP_010631680.1, WP_010631681.1, WP_010632819.1, WP_010632185.1, WP_010632476.1, WP_010632501.1, WP_010631066.1, WP_010631067.1, WP_010631068.1, WP_010630426.1, WP_010631362.1, WP_010631308.1, WP_010631355.1, WP_010631829.1, WP_010632320.1, WP_018962193.1, WP_010630425.1, WP_010631932.1

Subsystem: Glycolysis / Gluconeogenesis